# Fatty acid degradation - Streptococcus uberis
KEGG pathway sub00071
Organism: Streptococcus uberis (Prokaryotes > Bacteria > Bacilli > Streptococcus)
Genes are placed on KEGG's reference pathway by orthology. The organism may not use every step.
Class: Metabolism > Lipid metabolism

## Reactions
* 3-Oxohexanoyl-CoA <=> Butanoyl-CoA + Acetyl-CoA. Acetyl-CoA + Butanoyl-CoA <=> CoA + 3-Oxohexanoyl-CoA (R01177, EC 2.3.1.9). Catalysed by acetyl-CoA C-acetyltransferase: atoB2 (SUB1394), thlA (SUB1804).
* Acetoacetyl-CoA <=> Acetyl-CoA. 2 Acetyl-CoA <=> CoA + Acetoacetyl-CoA (R00238, EC 2.3.1.9). Catalysed by acetyl-CoA C-acetyltransferase: atoB2, thlA.
* Hexadecanoic acid <=> Palmitoyl-CoA. ATP + Hexadecanoic acid + CoA <=> AMP + Palmitoyl-CoA + Diphosphate (R01280, EC 6.2.1.3). Catalysed by long-chain-fatty-acid---CoA ligase: SUB1802.
* Glutaryl-CoA => Crotonoyl-CoA. Glutaryl-CoA + FAD <=> FADH2 + Crotonoyl-CoA + CO2 (R02487, EC 1.3.8.6). Catalysed by glutaryl-CoA dehydrogenase: SUB1805.
* Primary alcohol <=> Aldehyde. Primary alcohol + NAD+ <=> Aldehyde + NADH + H+ (R00623, EC 1.1.1.1). Catalysed by acetaldehyde dehydrogenase / alcohol dehydrogenase: adhE (SUB0063).

## Modules complete in this genome
* beta-Oxidation, acyl-CoA synthesis (M00086)
